Pathway: Butanoate metabolism - Luteimonas granuli
KEGG pathway lug00650
Organism: Luteimonas granuli (Prokaryotes > Bacteria > other Gammaproteobacteria > Luteimonas)
The steps and any description are KEGG's general ones. This genome's genes are matched to them by orthology.
Only part of this genome's gene assignments is listed here.
Class: Metabolism > Carbohydrate metabolism

## Ketone body biosynthesis, acetyl-CoA => acetoacetate/3-hydroxybutyrate/acetone (module M00088, partly present)
1) Acetyl-CoA <=> Acetoacetyl-CoA. 2 Acetyl-CoA <=> CoA + Acetoacetyl-CoA (R00238, EC 2.3.1.9). Catalysed by acetyl-CoA C-acetyltransferase: FPZ22_12110.
2) Acetoacetyl-CoA + Acetyl-CoA => (S)-3-Hydroxy-3-methylglutaryl-CoA. Reaction R01978.
3) (S)-3-Hydroxy-3-methylglutaryl-CoA => Acetoacetate + Acetyl-CoA. (S)-3-Hydroxy-3-methylglutaryl-CoA <=> Acetyl-CoA + Acetoacetate (R01360, EC 4.1.3.4). Catalysed by hydroxymethylglutaryl-CoA lyase: FPZ22_12065.
4) Acetoacetate <=> (R)-3-Hydroxybutanoate. (R)-3-Hydroxybutanoate + NAD+ <=> Acetoacetate + NADH + H+ (R01361, EC 1.1.1.30). Catalysed by 3-hydroxybutyrate dehydrogenase: FPZ22_12940.
5) From the product of step 3: Acetoacetate => Acetone. Reaction R01366.

## Further reactions
* Succinate <=> Fumarate. Quinone + Succinate <=> Hydroquinone + Fumarate (R02164, EC 1.3.5.1). Catalysed by succinate dehydrogenase iron-sulfur subunit: FPZ22_02260; succinate dehydrogenase cytochrome b subunit: sdhC (FPZ22_02275); succinate dehydrogenase membrane anchor subunit: sdhD (FPZ22_02270).
* Pyruvate => Acetyl-CoA. 2 Reduced ferredoxin + Acetyl-CoA + CO2 + 2 H+ <=> 2 Oxidized ferredoxin + Pyruvate + CoA (R01196, EC 1.2.7.11). Catalysed by 2-oxoglutarate/2-oxoacid ferredoxin oxidoreductase subunit alpha: FPZ22_09195; 2-oxoglutarate/2-oxoacid ferredoxin oxidoreductase subunit beta: FPZ22_09200.
* Crotonoyl-CoA <=> (S)-3-Hydroxybutanoyl-CoA. (S)-3-Hydroxybutanoyl-CoA <=> Crotonoyl-CoA + H2O (R03026, EC 4.2.1.150). Catalysed by short-chain-enoyl-CoA hydratase: FPZ22_02980.
* (S)-3-Hydroxybutanoyl-CoA <=> Acetoacetyl-CoA. (S)-3-Hydroxybutanoyl-CoA + NAD+ <=> Acetoacetyl-CoA + NADH + H+ (R01975, EC 1.1.1.35). Catalysed by 3-hydroxyacyl-CoA dehydrogenase: FPZ22_01265.
* (R)-3-Hydroxybutanoyl-CoA <=> Acetoacetyl-CoA. (R)-3-Hydroxybutanoyl-CoA + NADP+ <=> Acetoacetyl-CoA + NADPH + H+ (R01977, EC 1.1.1.36). Catalysed by acetoacetyl-CoA reductase: phbB (FPZ22_01100).
* (R)-3-Hydroxybutanoyl-CoA <=> Poly-beta-hydroxybutyrate. n (R)-3-Hydroxybutanoyl-CoA <=> Poly-beta-hydroxybutyrate + n CoA (R04254, EC 2.3.1.304). Catalysed by poly[(R)-3-hydroxyalkanoate] polymerase subunit PhaC: phaC (FPZ22_12960); poly[(R)-3-hydroxyalkanoate] polymerase subunit PhaE: phaE (FPZ22_12955).
* Poly-beta-hydroxybutyrate <=> (R)-3-((R)-3-Hydroxybutanoyloxy)butanoate. Poly-beta-hydroxybutyrate + H2O <=> Poly[(R)-3-hydroxybutanoate]x + (R)-3-((R)-3-Hydroxybutanoyloxy)butanoate (R05118, EC 3.1.1.75). Catalysed by poly(3-hydroxybutyrate) depolymerase: phaZ (FPZ22_03500).
